DTDP-L-rhamnose biosynthesis in Caulobacter henricii

Class: Carbohydrate biosynthesis. Proteins placed by automatic annotation (unreviewed entries).

Member: dTDP-4-dehydrorhamnose 3,5-epimerase (EC 5.1.3.13). Genes: AQ619_17305 (A0A0P0P314)
  dTDP-4-dehydro-6-deoxy-alpha-D-glucose = dTDP-4-dehydro-beta-L-rhamnose [RHEA:16969]
Member: dTDP-4-dehydrorhamnose reductase (EC 1.1.1.133). Genes: AQ619_17330 (A0A0P0P322), AQ619_17380 (A0A0P0P497)
  dTDP-beta-L-rhamnose + NADP(+) = dTDP-4-dehydro-beta-L-rhamnose + NADPH + H(+) [RHEA:21796]
